Vancomycin resistance - Kurthia sp. 11kri321
KEGG pathway kur01502
Organism: Kurthia sp. 11kri321 (Prokaryotes > Bacteria > Bacilli > Kurthia)
The steps and any description are KEGG's general ones. This genome's genes are matched to them by orthology.
Class: Human Diseases > Drug resistance: antimicrobial

Vancomycin (VCM) is a glycopeptide antibiotic agent that inhibits the synthesis of peptidolgycan in the production of bacterial cell walls. It is active in most Gram-positive bacteria and acts by binding to the D-Ala-D-Ala C-terminus of pentapeptide, thus blocking the addition of subunits to the peptidoglycan backbone. The resistance to VCM was first described among enterococci in the late 1980s in Europe. Subsequently, vancomycin-resistant enteococci (VRE) have been observed in many countries. The genes encoding resistance are carried on plasmids that can tranfer themselves from cell to cell and on tranponsons that can jump from plamids to the chromosome. Up to now, at least six resistance operon types are characterized, namely VanA, VanB, VanC, VanD, VanE and VanG. The VanA and VanB operons are detected on plasmids or in the chromosome, whereas the rest are found in the chromosome. In addition, Streptomyces, which is non-pathogenic, non-glycopeptide-producing actinomycete, also shows high-level resistance to VCM. In Streptomyces, novel genes (vanK and vanJ) are characterized with no counterparts found in the resistance clusters of pathogenic bacteria. The expression of vancomycin resistance pathway is induced by the VanS-VanR two component system, and D-Ala-D-Lac or D-Ala-D-Ser dipsipeptides are formed in place of D-Ala-D-Ala dipeptide. Thus, VCM cannot bind to pentadepsipeptide[D-Lac] or pentadepsipeptide[D-Ser]. The D-Ala-D-Lac variation shows high levels of resistance to VCM, especially in VanA type, wheras the D-Ala-D-Ser variation shows low levels of resistance. The modified pepidoglycan can interact with cross-linking enzymes (PBPs), thus cell wall is successfully formed.

[Genes]
- ASO14_296: D-alanine--D-alanine ligase family protein [K01921; EC 6.3.2.4]
- alr (ASO14_304): alanine racemase [K01775; EC 5.1.1.1]
- murF (ASO14_297): UDP-N-acetylmuramoyl-tripeptide--D-alanyl-D-alanine ligase family protein [K01929; EC 6.3.2.10]
- mraY (ASO14_2233): phospho-N-acetylmuramoyl-pentapeptide-transferase [K01000; EC 2.7.8.13]
- murG (ASO14_1817): undecaprenyldiphospho-muramoylpentapeptide beta-N-acetylglucosaminyltransferase [K02563; EC 2.4.1.227]
- ASO14_286: D-alanyl-D-alanine carboxypeptidase family protein [K07260; EC 3.4.17.14]

[Related pathways]
- Peptidoglycan biosynthesis
